N-acetylneuraminate degradation in Odoribacter laneus YIT 12061

Class: Amino-sugar metabolism. Proteins placed by automatic annotation (unreviewed entries).

Sub-pathway: D-fructose 6-phosphate from N-acetylneuraminate
Step 5 of 5: glucosamine-6-phosphate deaminase (EC 3.5.99.6). Genes: nagB (HMPREF9449_02632, H1DK46)
  alpha-D-glucosamine 6-phosphate + H2O = beta-D-fructose 6-phosphate + NH4(+) [RHEA:12172]
